Organism: Gemmatirosa kalamazoonensis. Proteins placed by automatic annotation (unreviewed entries).

Sub-pathway: CTP from cytidine
Step 1 of 3: uridine/cytidine kinase (EC 2.7.1.48). Genes: udk (J421_3839, W0RKT6)
  cytidine + ATP = CMP + ADP + H(+) [RHEA:24674]
  uridine + ATP = UMP + ADP + H(+) [RHEA:16825]

Pathway: CTP biosynthesis via salvage pathway (pyrimidine metabolism) in Gemmatirosa kalamazoonensis.
